Biotin biosynthesis in Streptomyces botrytidirepellens

Class: Cofactor biosynthesis. Proteins placed by automatic annotation (unreviewed entries).

Sub-pathway: 7,8-diaminononanoate from 8-amino-7-oxononanoate (SAM route)
Step 1 of 1: adenosylmethionine--8-amino-7-oxononanoate transaminase (EC 2.6.1.62). Genes: bioA (EEJ42_38320, A0A3M8TM78)
  (8S)-8-amino-7-oxononanoate + S-adenosyl-L-methionine = S-adenosyl-4-methylsulfanyl-2-oxobutanoate + (7R,8S)-7,8-diammoniononanoate [RHEA:16861]

Sub-pathway: biotin from 7,8-diaminononanoate
Step 1 of 2: dethiobiotin synthase (EC 6.3.3.3). Genes: bioD (EEJ42_38325, A0A3M8TMJ7)
  (7R,8S)-7,8-diammoniononanoate + CO2 + ATP = (4R,5S)-dethiobiotin + ADP + phosphate + 3 H(+) [RHEA:15805]
Step 2 of 2: biotin synthase (EC 2.8.1.6). Genes: bioB (EEJ42_31830, A0A3M8V683)
  (4R,5S)-dethiobiotin + (sulfur carrier)-SH + 2 reduced [2Fe-2S]-[ferredoxin] + 2 S-adenosyl-L-methionine = (sulfur carrier)-H + biotin + 2 5'-deoxyadenosine + 2 L-methionine + 2 oxidized [2Fe-2S]-[ferredoxin] [RHEA:22060]
